Organism: Schrenkiella parvula
Source: MapMan bin assignment (PLAZA 5.0)

Component NYC1 (1):
Sp7g10750

Component NOL (1):
Sp6g37910

MapMan bin: Coenzyme metabolism > chlorophyll metabolism > chlorophyll catabolism > chlorophyll b reductase complex
Identifier: 7.13.2.4
Parent bin: Coenzyme metabolism > chlorophyll metabolism > chlorophyll catabolism
Child terms with annotated genes: Coenzyme metabolism > chlorophyll metabolism > chlorophyll catabolism > chlorophyll b reductase complex > component NYC1 (1); Coenzyme metabolism > chlorophyll metabolism > chlorophyll catabolism > chlorophyll b reductase complex > component NOL (1)
